Oxidative Phosphorylation in Pilibacter termitis ATCC BAA 1030
Subsystem of EMBL GEMs Pilibacter termitis ATCC BAA 1030, a genome-scale metabolic model of Pilibacter termitis ATCC BAA 1030. It holds 3 reactions and 4 genes.
The model file names no subsystems; reactions are grouped by the subsystem or pathway that their identifiers have in BiGG, VMH, KEGG or MetaCyc, so a group may be only a fragment of its pathway.

reaction | equation | compartment | EC | gene rule | PMID
Calcium transport via ABC system | ATP [cytosol] + H2O [cytosol] + Calcium [extracellular space] → ADP [cytosol] + Calcium [cytosol] + H+ [cytosol] + Phosphate [cytosol] | several | 3.6.3.8 | WP_078808371.1 | -
Succinate dehyrdogenase | FADH2 + Ubiquinone-8 → FAD + Ubiquinol-8 | cytosol | - | - | -
Thioredoxin reductase (NADPH) | H+ + NADPH + Oxidized thioredoxin → NADP+ + Reduced thioredoxin | cytosol | 1.8.1.9 | WP_078806118.1 or WP_078807179.1 or WP_078808462.1 | -